One subsystem of KBase model GCF_000146065.2, a genome-scale metabolic model of Candidatus Cloacimonas acidaminivorans str. Evry: 5 reactions and 5 genes.
The model file names no subsystems; reactions are grouped by the subsystem or pathway that their identifiers have in BiGG, VMH, KEGG or MetaCyc, so a group may be only a fragment of its pathway.

1. Cadmium-translocating P-type ATPase, EC 3.6.3.3, 3.6.3.46, 3.A.3.-.-
   H2O [cytosol] + ATP [cytosol] + Cd2+ [cytosol] -> ADP [cytosol] + Phosphate [cytosol] + H+ [cytosol] + Cd2+ [extracellular space]
   Genes: CLOAM_RS03535 and CLOAM_RS02780

2. iron (II) transport via ABC system
   H2O [cytosol] + ATP [cytosol] + Fe2+ [extracellular space] -> ADP [cytosol] + Phosphate [cytosol] + H+ [cytosol] + Fe2+ [cytosol]
   Genes: CLOAM_RS08965

3. zinc transport via ABC system, EC 3.A.1.15.-, 7.2.2.s
   H2O [cytosol] + ATP [cytosol] + Zn2+ [extracellular space] -> ADP [cytosol] + Phosphate [cytosol] + Zn2+ [cytosol] + H+ [cytosol]
   Genes: CLOAM_RS00625 and CLOAM_RS00630

4. ATP phosphohydrolase (ferric-ion-transporting), EC 3.6.3.30, 7.2.2.e
   H2O [cytosol] + ATP [cytosol] + fe3 [extracellular space] -> ADP [cytosol] + Phosphate [cytosol] + H+ [cytosol] + fe3 [cytosol]

5. Mercury (Hg+2) ABC transporter
   H2O [cytosol] + ATP [cytosol] + Hg2+ [cytosol] -> ADP [cytosol] + Phosphate [cytosol] + H+ [cytosol] + Hg2+ [extracellular space]
   Genes: CLOAM_RS03535 and CLOAM_RS02780

Genes: CLOAM_RS03535, CLOAM_RS02780, CLOAM_RS08965, CLOAM_RS00625, CLOAM_RS00630

Subsystem: Inorganic Ion Transport and Metabolism